Reactions with no subsystem in unclassified Clostridiales 2 (metagenomic species pangenome msp_1135) (part 2 of 2)
Subsystem of Gut microbiome atlas model msp_1135, a genome-scale metabolic model of unclassified Clostridiales 2 (metagenomic species pangenome msp_1135). It holds 324 reactions.

- UDP-N-acetylglucosamine + N-Acetyl-D-glucosaminyldiphosphodolichol <-> UDP + Chitobiosyldiphosphodolichol in the cytosol. UDP-N-acetyl-D-glucosamine:N-acetyl-D-glucosaminyl diphosphodolichol (EC 2.4.1.141), no gene assigned.
- H2O + GM1 -> Galactose + GM2 in the cytosol. D-Galactosyl-N-acetyl-D-galactosaminyl-(N-acetylneuraminyl)-D- (EC 3.2.1.23), no gene assigned.
- S-Adenosyl-L-methionine + Dihydroflavodoxin + [Formate C-acetyltransferase]-glycine <-> L-Methionine + 5'-Deoxyadenosine + Flavodoxin semiquinone + [Formate C-acetyltransferase]-glycin-2-yl radical in the cytosol. Formate acetyltransferase-glycine (EC 1.97.1.4), no gene assigned.
- H2O + Cyanoglycoside -> D-Glucose + Cyanohydrin in the cytosol. Cyanoglycoside glucohydrolase (EC 3.2.1.21), no gene assigned.
- cis-3-Chloro-2-propene-1-ol -> 2 H+ + cis-3-Chloroallyl aldehyde in the cytosol. rxn06889 (EC 1.1.1.1), no gene assigned.
- H2O + Formyl-L-methionyl peptide <-> Formate + H+ + Methionyl peptide in the cytosol. Formyl-L-methionyl peptide amidohydrolase (EC 3.5.1.88), no gene assigned.
- 2 H+ + O2- + Reduced rubredoxin <-> H2O2 + Oxidized rubredoxin in the cytosol. rubredoxin:superoxide oxidoreductase (EC 1.15.1.2), no gene assigned.
- 2 S-Adenosyl-L-methionine + 2 H2S + Protein N6-(octanoyl)lysine -> 2 L-Methionine + 2 5'-Deoxyadenosine + Protein N6-(lipoyl)lysine in the cytosol. protein N6-(octanoyl)lysine:sulfur sulfurtransferase (EC 2.8.1.8), no gene assigned.
- 2 GTP <-> 2 PPi + cdiGMP in the cytosol. rxn07846 (EC 4.6.1.-), no gene assigned.
- NADPH + H+ + 3-oxo-cis-dodec-5-enoyl-[acyl-carrier protein] -> NADP + (R)-3-hydroxy-cis-dodec-5-enoyl-[acyl-carrier protein] in the cytosol. 3-oxoacyl-[acyl-carrier-protein] reductase (n-C12:1) (EC 1.1.1.100), no gene assigned.
- NADPH + H+ + 3-oxo-cis-myristol-7-eoyl-[acyl-carrier protein] -> NADP + (R)-3-hydroxy-cis-myristol-7-eoyl-[acyl-carrier protein] in the cytosol. 3-oxoacyl-[acyl-carrier-protein] reductase (n-C14:1) (EC 1.1.1.100), no gene assigned.
- NADPH + H+ + 3-oxo-cis-palm-9-eoyl-[acyl-carrier protein] -> NADP + (R)-3-hydroxy-cis-palm-9-eoyl-[acyl-carrier protein] in the cytosol. 3-oxoacyl-[acyl-carrier-protein] reductase (n-C16:1) (EC 1.1.1.100), no gene assigned.
- NADPH + H+ + 3-Oxooctadecanoyl-[acyl-carrier protein] -> NADP + R-3-Hydroxyoctadecanoyl-acyl-carrierprotein- in the cytosol. 3-oxoacyl-[acyl-carrier-protein] reductase (n-C18:0) (EC 1.1.1.100), no gene assigned.
- NADPH + H+ + 3-oxo-cis-vacc-11-enoyl-[acyl-carrier protein] -> NADP + (R)-3-hydroxy-cis-vacc-11-enoyl-[acyl-carrier protein] in the cytosol. 3-oxoacyl-[acyl-carrier-protein] reductase (n-C18:1) (EC 1.1.1.100), no gene assigned.
- NADPH + H+ + Acetoacetyl-ACP -> NADP + (R)-3-Hydroxyacyl-[acyl-carrier protein] in the cytosol. 3-oxoacyl-[acyl-carrier-protein] reductase (n-C4:0) (EC 1.1.1.100), no gene assigned.
- ATP + 1,2-Diacyl-sn-glycerol didodecanoyl -> ADP + 1,2-didodecanoyl-sn-glycerol 3-phosphate in the cytosol. diacylglycerol kinase (n-C12:0) (EC 2.7.1.107), no gene assigned.
- ATP + 1,2-Diacyl-sn-glycerol ditetradecanoyl -> ADP + 1,2-ditetradecanoyl-sn-glycerol 3-phosphate in the cytosol. diacylglycerol kinase (n-C14:0) (EC 2.7.1.107), no gene assigned.
- ATP + 1,2-Diacyl-sn-glycerol ditetradec-7-enoyl -> ADP + 1,2-ditetradec-7-enoyl-sn-glycerol 3-phosphate in the cytosol. diacylglycerol kinase (n-C14:1) (EC 2.7.1.107), no gene assigned.
- Tetradecenoyl-ACP + 1-tetradec-7-enoyl-sn-glycerol 3-phosphate <-> ACP + 1,2-ditetradec-7-enoyl-sn-glycerol 3-phosphate in the cytosol. 1-tetradec-7-enoyl-sn-glycerol 3-phosphate O-acyltransferase (n-C14:1) (EC 2.3.1.51), no gene assigned.
- Octadecenoyl-ACP + 1-octadec-11-enoyl-sn-glycerol 3-phosphate <-> ACP + 1,2-dioctadec-11-enoyl-sn-glycerol 3-phosphate in the cytosol. 1-octadec-7-enoyl-sn-glycerol 3-phosphate O-acyltransferase (n-C18:1) (EC 2.3.1.51), no gene assigned.
- Glycerol-3-phosphate + Tetradecenoyl-ACP <-> ACP + 1-tetradec-7-enoyl-sn-glycerol 3-phosphate in the cytosol. glycerol-3-phosphate acyltransferase (C14:1) (EC 2.3.1.15), no gene assigned.
- Glycerol-3-phosphate + Octadecenoyl-ACP <-> ACP + 1-octadec-11-enoyl-sn-glycerol 3-phosphate in the cytosol. glycerol-3-phosphate acyltransferase (C18:1) (EC 2.3.1.15), no gene assigned.
- H2O + 1-octadec-11-enoyl-sn-glycerol 3-phosphate -> H+ + Glycerol-3-phosphate + octadecenoate in the cytosol. Lysophospholipase L1 (2-acylglycerophosphotidate, n-C18:1) (periplasm) (EC 3.1.1.5), no gene assigned.
- Glycerol-3-phosphate + Dodecanoyl-ACP -> ACP + 1-dodecanoyl-sn-glycerol 3-phosphate in the cytosol. glycerol-3-phosphate acyltransferase (C12:0) (EC 2.3.1.15), no gene assigned.
- Dodecanoyl-ACP + 1-dodecanoyl-sn-glycerol 3-phosphate -> ACP + 1,2-didodecanoyl-sn-glycerol 3-phosphate in the cytosol. 1-tetradecanoyl-sn-glycerol 3-phosphate O-acyltransferase (n-C12:0) (EC 2.3.1.51), no gene assigned.
- H2O + 1-dodecanoyl-sn-glycerol 3-phosphate -> H+ + Glycerol-3-phosphate + ddca in the cytosol. Lysophospholipase L1 (2-acylglycerophosphotidate, n-C12:0) (periplasm) (EC 3.1.1.5), no gene assigned.
- Glycerol-3-phosphate + Myristoyl-ACP -> ACP + 1-tetradecanoyl-sn-glycerol 3-phosphate in the cytosol. glycerol-3-phosphate acyltransferase (C14:0) (EC 2.3.1.15), no gene assigned.
- Myristoyl-ACP + 1-tetradecanoyl-sn-glycerol 3-phosphate -> ACP + 1,2-ditetradecanoyl-sn-glycerol 3-phosphate in the cytosol. 1-tetradecanoyl-sn-glycerol 3-phosphate O-acyltransferase (n-C14:0) (EC 2.3.1.51), no gene assigned.
- H2O + 1-tetradecanoyl-sn-glycerol 3-phosphate -> H+ + Glycerol-3-phosphate + Myristic acid in the cytosol. Lysophospholipase L1 (2-acylglycerophosphotidate, n-C14:0) (periplasm) (EC 3.1.1.5), no gene assigned.
- Glycerol-3-phosphate + Palmitoyl-ACP -> ACP + 1-hexadecanoyl-sn-glycerol 3-phosphate in the cytosol. glycerol-3-phosphate acyltransferase (C16:0) (EC 2.3.1.15), no gene assigned.
- Palmitoyl-ACP + 1-hexadecanoyl-sn-glycerol 3-phosphate -> ACP + 1,2-dihexadecanoyl-sn-glycerol 3-phosphate in the cytosol. 1-hexadecanoyl-sn-glycerol 3-phosphate O-acyltransferase (n-C16:0) (EC 2.3.1.51), no gene assigned.
- H2O + 1-hexadecanoyl-sn-glycerol 3-phosphate -> H+ + Glycerol-3-phosphate + Palmitate in the cytosol. Lysophospholipase L1 (2-acylglycerophosphotidate, n-C16:0) (periplasm) (EC 3.1.1.5), no gene assigned.
- Glycerol-3-phosphate + Hexadecenoyl-ACP -> ACP + 1-hexadec-9-enoyl-sn-glycerol 3-phosphate in the cytosol. glycerol-3-phosphate acyltransferase (C16:1) (EC 2.3.1.15), no gene assigned.
- Hexadecenoyl-ACP + 1-hexadec-9-enoyl-sn-glycerol 3-phosphate -> ACP + 1,2-dihexadec-9-enoyl-sn-glycerol 3-phosphate in the cytosol. 1-hexadec-7-enoyl-sn-glycerol 3-phosphate O-acyltransferase (n-C16:1) (EC 2.3.1.51), no gene assigned.
- H2O + 1-hexadec-9-enoyl-sn-glycerol 3-phosphate -> H+ + Glycerol-3-phosphate + hexadecenoate in the cytosol. Lysophospholipase L1 (2-acylglycerophosphotidate, n-C16:1) (periplasm) (EC 3.1.1.5), no gene assigned.
- Glycerol-3-phosphate + Octadecanoyl-ACP -> ACP + 1-octadecanoyl-sn-glycerol 3-phosphate in the cytosol. glycerol-3-phosphate acyltransferase (C18:0) (EC 2.3.1.15), no gene assigned.
- Octadecanoyl-ACP + 1-octadecanoyl-sn-glycerol 3-phosphate -> ACP + 1,2-dioctadecanoyl-sn-glycerol 3-phosphate in the cytosol. 1-octadecanoyl-sn-glycerol 3-phosphate O-acyltransferase (n-C18:0) (EC 2.3.1.51), no gene assigned.
- H2O + 1-octadecanoyl-sn-glycerol 3-phosphate -> H+ + Glycerol-3-phosphate + ocdca in the cytosol. Lysophospholipase L1 (2-acylglycerophosphotidate, n-C18:0) (periplasm) (EC 3.1.1.5), no gene assigned.
- Glycerol-3-phosphate + Palmitoyl-CoA -> CoA + 1-hexadecanoyl-sn-glycerol 3-phosphate in the cytosol. palmitoyl-glycerol-3-phosphate O-acyltransferase (EC 2.3.1.15), no gene assigned.
- Palmitoyl-CoA + 1-hexadecanoyl-sn-glycerol 3-phosphate -> CoA + 1,2-dihexadecanoyl-sn-glycerol 3-phosphate in the cytosol. palmitoyl-1-acylglycerol-3-phosphate O-acyltransferase (EC 2.3.1.51), no gene assigned.
- Glycerol-3-phosphate + Myristoyl-CoA -> CoA + 1-tetradecanoyl-sn-glycerol 3-phosphate in the cytosol. myristoyl-glycerol-3-phosphate O-acyltransferase (EC 2.3.1.15), no gene assigned.
- Myristoyl-CoA + 1-tetradecanoyl-sn-glycerol 3-phosphate -> CoA + 1,2-ditetradecanoyl-sn-glycerol 3-phosphate in the cytosol. myristoyl-1-acylglycerol-3-phosphate O-acyltransferase (EC 2.3.1.51), no gene assigned.
- ATP + CoA + H+ + ocdca -> PPi + AMP + strcoa in the cytosol. fatty-acid-CoA ligase (octadecanoate transport via vectoral Co-A coupling) (EC 6.2.1.3), no gene assigned.
- strcoa + 1-octadecanoyl-sn-glycerol 3-phosphate -> CoA + 1,2-dioctadecanoyl-sn-glycerol 3-phosphate in the cytosol. stearoyl-1-acylglycerol-3-phosphate O-acyltransferase (EC 2.3.1.51), no gene assigned.
- ATP + CoA + H+ + hexadecenoate -> PPi + AMP + Hexadecenoyl-CoA in the cytosol. fatty-acid-CoA ligase (hexadecenoate transport via vectoral Co-A coupling) (EC 6.2.1.3), no gene assigned.
- ATP + CoA + H+ + ddca -> PPi + AMP + Lauroyl-CoA in the cytosol. fatty-acid-CoA ligase (dodecanoate transport via vectoral Co-A coupling) (EC 6.2.1.3), no gene assigned.
- ATP + CoA + H+ + octadecenoate -> PPi + AMP + Octadecenoyl-CoA in the cytosol. fatty-acid-CoA ligase (octadecenoate transport via vectoral Co-A coupling) (EC 6.2.1.3), no gene assigned.
- H2O + 1-tetradec-7-enoyl-sn-glycerol 3-phosphate -> H+ + Glycerol-3-phosphate + tetradecenoate in the cytosol. Lysophospholipase L1 (2-acylglycerophosphotidate, n-C14:1) (periplasm) (EC 3.1.1.5), no gene assigned.
- ATP + CoA + H+ + tetradecenoate -> PPi + AMP + Tetradecenoyl-CoA in the cytosol. fatty-acid-CoA ligase (tetradecenoate transport via vectoral Co-A coupling) (EC 6.2.1.3), no gene assigned.
- ATP + 1,2-Diacyl-sn-glycerol dihexadecanoyl -> ADP + 1,2-dihexadecanoyl-sn-glycerol 3-phosphate in the cytosol. diacylglycerol kinase (n-C16:0) (EC 2.7.1.107), no gene assigned.
- ATP + 1,2-Diacyl-sn-glycerol dihexadec-9-enoyl -> ADP + 1,2-dihexadec-9-enoyl-sn-glycerol 3-phosphate in the cytosol. diacylglycerol kinase (n-C16:1) (EC 2.7.1.107), no gene assigned.
- ATP + 1,2-Diacyl-sn-glycerol dioctadecanoyl -> ADP + 1,2-dioctadecanoyl-sn-glycerol 3-phosphate in the cytosol. diacylglycerol kinase (n-C18:0) (EC 2.7.1.107), no gene assigned.
- ATP + 1,2-Diacyl-sn-glycerol dioctadec-11-enoyl -> ADP + 1,2-dioctadec-11-enoyl-sn-glycerol 3-phosphate in the cytosol. diacylglycerol kinase (n-C18:1) (EC 2.7.1.107), no gene assigned.
- NADH + H+ + trans-3-cis-5-dodecenoyl-[acyl-carrier protein] -> NAD + cis-dodec-5-enoyl-[acyl-carrier protein] in the cytosol. enoyl-[acyl-carrier-protein] reductase (NADH) (n-C12:1) (EC 1.3.1.9), no gene assigned.
- NADPH + H+ + trans-3-cis-5-dodecenoyl-[acyl-carrier protein] -> NADP + cis-dodec-5-enoyl-[acyl-carrier protein] in the cytosol. enoyl-[acyl-carrier-protein] reductase (NADPH) (n-C12:1) (EC 1.3.1.10), no gene assigned.
- NADH + H+ + trans-3-cis-7-myristoleoyl-[acyl-carrier protein] -> NAD + Tetradecenoyl-ACP in the cytosol. enoyl-[acyl-carrier-protein] reductase (NADH) (n-C14:1) (EC 1.3.1.9), no gene assigned.
- H2O + Tetradecenoyl-ACP -> H+ + ACP + tetradecenoate in the cytosol. fatty-acyl-ACP hydrolase (EC 3.1.2.14), no gene assigned.
- NADPH + H+ + trans-3-cis-7-myristoleoyl-[acyl-carrier protein] -> NADP + Tetradecenoyl-ACP in the cytosol. enoyl-[acyl-carrier-protein] reductase (NADPH) (n-C14:1) (EC 1.3.1.10), no gene assigned.
- NADH + H+ + trans-3-cis-9-palmitoleoyl-[acyl-carrier protein] -> NAD + Hexadecenoyl-ACP in the cytosol. enoyl-[acyl-carrier-protein] reductase (NADH) (n-C16:1) (EC 1.3.1.9), no gene assigned.
- H2O + Hexadecenoyl-ACP -> H+ + ACP + hexadecenoate in the cytosol. fatty-acyl-ACP hydrolase (EC 3.1.2.14), no gene assigned.
- NADPH + H+ + trans-3-cis-9-palmitoleoyl-[acyl-carrier protein] -> NADP + Hexadecenoyl-ACP in the cytosol. enoyl-[acyl-carrier-protein] reductase (NADPH) (n-C16:1) (EC 1.3.1.10), no gene assigned.
- NADH + H+ + trans-octadec-2-enoyl-[acyl-carrier protein] -> NAD + Octadecanoyl-ACP in the cytosol. enoyl-[acyl-carrier-protein] reductase (NADH) (n-C18:0) (EC 1.3.1.9), no gene assigned.
- NADPH + H+ + trans-octadec-2-enoyl-[acyl-carrier protein] -> NADP + Octadecanoyl-ACP in the cytosol. enoyl-[acyl-carrier-protein] reductase (NADPH) (n-C18:0) (EC 1.3.1.10), no gene assigned.
- NADH + H+ + trans-3-cis-11-vacceoyl-[acyl-carrier protein] -> NAD + Octadecenoyl-ACP in the cytosol. enoyl-[acyl-carrier-protein] reductase (NADH) (n-C18:1) (EC 1.3.1.9), no gene assigned.
- H2O + Octadecenoyl-ACP -> H+ + ACP + octadecenoate in the cytosol. fatty-acyl-ACP hydrolase (EC 3.1.2.14), no gene assigned.
- NADPH + H+ + trans-3-cis-11-vacceoyl-[acyl-carrier protein] -> NADP + Octadecenoyl-ACP in the cytosol. enoyl-[acyl-carrier-protein] reductase (NADPH) (n-C18:1) (EC 1.3.1.10), no gene assigned.
- ATP + CoA + H+ + Decanoate -> PPi + AMP + Decanoyl-CoA in the cytosol. fatty-acid-CoA ligase (decanoate transport via vectoral Co-A coupling) (EC 6.2.1.3), no gene assigned.
- ATP + CoA + H+ + Hexanoate -> PPi + AMP + Hexanoyl-CoA in the cytosol. fatty-acid-CoA ligase (hexanoate transport via vectoral Co-A coupling) (EC 6.2.1.3), no gene assigned.
- ATP + CoA + H+ + octanoate -> PPi + AMP + Octanoyl-CoA in the cytosol. fatty-acid-CoA ligase (octanoate transport via vectoral Co-A coupling) (EC 6.2.1.3), no gene assigned.
- ADP-L-glycero-D-manno-heptose + glucosyl-glucosyl-galactosyl-glucosyl-inner core oligosaccharide lipid A <-> ADP + core oligosaccharide lipid A in the cytosol. heptosyltransferase IV (LPS core synthesis) (EC 2.4.1.56), no gene assigned.
- H2O + 1-Acyl-sn-glycero-3-phosphoethanolamine dodecanoyl -> H+ + Glycerophosphoethanolamine + ddca in the cytosol. Lysophospholipase L1 (2-acylglycerophosphoethanolamine, n-C12:0) (periplasm) (EC 3.1.1.5), no gene assigned.
- H2O + 1-Acyl-sn-glycero-3-phosphoethanolamine tetradecanoyl -> H+ + Glycerophosphoethanolamine + Myristic acid in the cytosol. Lysophospholipase L1 (2-acylglycerophosphoethanolamine, n-C14:0) (periplasm) (EC 3.1.1.5), no gene assigned.
- H2O + 1-Acyl-sn-glycero-3-phosphoethanolamine tetradec-7-enoyl -> H+ + Glycerophosphoethanolamine + tetradecenoate in the cytosol. Lysophospholipase L1 (2-acylglycerophosphoethanolamine, n-C14:1) (periplasm) (EC 3.1.1.5), no gene assigned.
- H2O + 1-Acyl-sn-glycero-3-phosphoethanolamine hexadecanoyl -> H+ + Palmitate + Glycerophosphoethanolamine in the cytosol. Lysophospholipase L1 (2-acylglycerophosphoethanolamine, n-C16:0) (periplasm) (EC 3.1.1.5), no gene assigned.
- H2O + 1-Acyl-sn-glycero-3-phosphoethanolamine hexadec-9-enoyl -> H+ + Glycerophosphoethanolamine + hexadecenoate in the cytosol. Lysophospholipase L1 (2-acylglycerophosphoethanolamine, n-C16:1) (periplasm) (EC 3.1.1.5), no gene assigned.
- H2O + H+ + L-2-Lysophosphatidylethanolamine -> Glycerophosphoethanolamine + ocdca in the cytosol. Lysophospholipase L1 (2-acylglycerophosphoethanolamine, n-C18:0) (periplasm) (EC 3.1.1.5), no gene assigned.
- H2O + L-2-Lysophosphatidylethanolamine -> H+ + Glycerophosphoethanolamine + octadecenoate in the cytosol. Lysophospholipase L1 (2-acylglycerophosphoethanolamine, n-C18:1) (periplasm) (EC 3.1.1.5), no gene assigned.
- H2O + 1-Acyl-sn-glycero-3-phosphoglycerol dodecanoyl -> H+ + ddca + Glycerophosphoglycerol in the cytosol. Lysophospholipase L1 (2-acylglycerophosphoglycerol, n-C12:0) (periplasm) (EC 3.1.1.5), no gene assigned.
- H2O + 1-Acyl-sn-glycero-3-phosphoglycerol tetradecanoyl -> H+ + Glycerophosphoglycerol + Myristic acid in the cytosol. Lysophospholipase L1 (2-acylglycerophosphoglycerol, n-C14:0) (periplasm) (EC 3.1.1.5), no gene assigned.
- H2O + 1-Acyl-sn-glycero-3-phosphoglycerol tetradec-7-enoyl -> H+ + Glycerophosphoglycerol + tetradecenoate in the cytosol. Lysophospholipase L1 (2-acylglycerophosphoglycerol, n-C14:1) (periplasm) (EC 3.1.1.5), no gene assigned.
- H2O + 1-Acyl-sn-glycero-3-phosphoglycerol hexadecanoyl -> H+ + Palmitate + Glycerophosphoglycerol in the cytosol. Lysophospholipase L1 (2-acylglycerophosphoglycerol, n-C16:0) (periplasm) (EC 3.1.1.5), no gene assigned.
- H2O + 1-Acyl-sn-glycero-3-phosphoglycerol hexadec-9-enoyl -> H+ + Glycerophosphoglycerol + hexadecenoate in the cytosol. Lysophospholipase L1 (2-acylglycerophosphoglycerol, n-C16:1) (periplasm) (EC 3.1.1.5), no gene assigned.
- H2O + 1-Acyl-sn-glycero-3-phosphoglycerol octadecanoyl -> H+ + ocdca + Glycerophosphoglycerol in the cytosol. Lysophospholipase L1 (2-acylglycerophosphoglycerol, n-C18:0) (periplasm) (EC 3.1.1.5), no gene assigned.
- H2O + 1-Acyl-sn-glycero-3-phosphoglycerol octadec-11-enoyl -> H+ + Glycerophosphoglycerol + octadecenoate in the cytosol. Lysophospholipase L1 (2-acylglycerophosphoglycerol, n-C18:1) (periplasm) (EC 3.1.1.5), no gene assigned.
- H2O + 2-dodecanoyl-sn-glycerol 3-phosphate -> H+ + Glycerol-3-phosphate + ddca in the cytosol. Lysophospholipase L2 (2-acylglycerophosphotidate, n-C12:0) (EC 3.1.1.5), no gene assigned.
- H2O + 2-tetradecanoyl-sn-glycerol 3-phosphate -> H+ + Glycerol-3-phosphate + Myristic acid in the cytosol. Lysophospholipase L2 (2-acylglycerophosphotidate, n-C14:0) (EC 3.1.1.5), no gene assigned.
- H2O + 2-tetradec-7-enoyl-sn-glycerol 3-phosphate -> H+ + Glycerol-3-phosphate + tetradecenoate in the cytosol. Lysophospholipase L2 (2-acylglycerophosphotidate, n-C14:1) (EC 3.1.1.5), no gene assigned.
- H2O + 2-hexadecanoyl-sn-glycerol 3-phosphate -> H+ + Glycerol-3-phosphate + Palmitate in the cytosol. Lysophospholipase L2 (2-acylglycerophosphotidate, n-C16:0) (EC 3.1.1.5), no gene assigned.
- H2O + 2-hexadec-9-enoyl-sn-glycerol 3-phosphate -> H+ + Glycerol-3-phosphate + hexadecenoate in the cytosol. Lysophospholipase L2 (2-acylglycerophosphotidate, n-C16:1) (EC 3.1.1.5), no gene assigned.
- H2O + 2-octadecanoyl-sn-glycerol 3-phosphate -> H+ + Glycerol-3-phosphate + ocdca in the cytosol. Lysophospholipase L2 (2-acylglycerophosphotidate, n-C18:0) (EC 3.1.1.5), no gene assigned.
- H2O + 2-octadec-11-enoyl-sn-glycerol 3-phosphate -> H+ + Glycerol-3-phosphate + octadecenoate in the cytosol. Lysophospholipase L2 (2-acylglycerophosphotidate, n-C18:1) (EC 3.1.1.5), no gene assigned.
- H2O + 2-Acyl-sn-glycero-3-phosphoethanolamine dodecanoyl -> H+ + Glycerophosphoethanolamine + ddca in the cytosol. Lysophospholipase L2 (2-acylglycerophosphoethanolamine, n-C12:0) (EC 3.1.1.5), no gene assigned.
- H2O + 2-Acyl-sn-glycero-3-phosphoethanolamine tetradecanoyl -> H+ + Glycerophosphoethanolamine + Myristic acid in the cytosol. Lysophospholipase L2 (2-acylglycerophosphoethanolamine, n-C14:0) (EC 3.1.1.5), no gene assigned.
- H2O + 2-Acyl-sn-glycero-3-phosphoethanolamine tetradec-7-enoyl -> H+ + Glycerophosphoethanolamine + tetradecenoate in the cytosol. Lysophospholipase L2 (2-acylglycerophosphoethanolamine, n-C14:1) (EC 3.1.1.5), no gene assigned.
- H2O + 2-Acyl-sn-glycero-3-phosphoethanolamine (n-C16:0) -> H+ + Palmitate + Glycerophosphoethanolamine in the cytosol. Lysophospholipase L2 (2-acylglycerophosphoethanolamine, n-C16:0) (EC 3.1.1.5), no gene assigned.
- H2O + 2-Acyl-sn-glycero-3-phosphoethanolamine hexadec-9-enoyl -> H+ + Glycerophosphoethanolamine + hexadecenoate in the cytosol. Lysophospholipase L2 (2-acylglycerophosphoethanolamine, n-C16:1) (EC 3.1.1.5), no gene assigned.
- H2O + 2-Acyl-sn-glycero-3-phosphoethanolamine (n-C18:0) -> H+ + Glycerophosphoethanolamine + ocdca in the cytosol. Lysophospholipase L2 (2-acylglycerophosphoethanolamine, n-C18:0) (EC 3.1.1.5), no gene assigned.
- H2O + 2-Acyl-sn-glycero-3-phosphoethanolamine octadec-11-enoyl -> H+ + Glycerophosphoethanolamine + octadecenoate in the cytosol. Lysophospholipase L2 (2-acylglycerophosphoethanolamine, n-C18:1) (EC 3.1.1.5), no gene assigned.
- H2O + 2-Acyl-sn-glycero-3-phosphoglycerol dodecanoyl -> H+ + ddca + Glycerophosphoglycerol in the cytosol. Lysophospholipase L2 (2-acylglycerophosphoglycerol, n-C12:0) (EC 3.1.1.5), no gene assigned.
- H2O + 2-Acyl-sn-glycero-3-phosphoglycerol tetradecanoyl -> H+ + Glycerophosphoglycerol + Myristic acid in the cytosol. Lysophospholipase L2 (2-acylglycerophosphoglycerol, n-C14:0) (EC 3.1.1.5), no gene assigned.
- H2O + 2-Acyl-sn-glycero-3-phosphoglycerol tetradec-7-enoyl -> H+ + Glycerophosphoglycerol + tetradecenoate in the cytosol. Lysophospholipase L2 (2-acylglycerophosphoglycerol, n-C14:1) (EC 3.1.1.5), no gene assigned.
- H2O + 2-Acyl-sn-glycero-3-phosphoglycerol hexadecanoyl -> H+ + Palmitate + Glycerophosphoglycerol in the cytosol. Lysophospholipase L2 (2-acylglycerophosphoglycerol, n-C16:0) (EC 3.1.1.5), no gene assigned.
- H2O + 2-Acyl-sn-glycero-3-phosphoglycerol hexadec-9-enoyl -> H+ + Glycerophosphoglycerol + hexadecenoate in the cytosol. Lysophospholipase L2 (2-acylglycerophosphoglycerol, n-C16:1) (EC 3.1.1.5), no gene assigned.
- H2O + 2-Acyl-sn-glycero-3-phosphoglycerol octadecanoyl -> H+ + ocdca + Glycerophosphoglycerol in the cytosol. Lysophospholipase L2 (2-acylglycerophosphoglycerol, n-C18:0) (EC 3.1.1.5), no gene assigned.
- H2O + 2-Acyl-sn-glycero-3-phosphoglycerol octadec-11-enoyl -> H+ + Glycerophosphoglycerol + octadecenoate in the cytosol. Lysophospholipase L2 (2-acylglycerophosphoglycerol, n-C18:1) (EC 3.1.1.5), no gene assigned.
- ATP + L-Lysine + H+ + tRNA(Lys) -> PPi + AMP + L-Lysine-tRNA (Lys) in the cytosol. Lysyl-tRNA synthetase (EC 6.1.1.6), no gene assigned.
- H2O + two disacharide linked murein units, pentapeptide crosslinked tetrapeptide (A2pm->D-ala) (middle of chain) <-> Ala-Ala + two disacharide linked murein units, tripeptide crosslinked tetrapeptide (A2pm->D-ala) (middle of chain) in the cytosol. murein L,D-carboxypeptidase (murein5px4p) (periplasm) (EC 3.4.17.13), no gene assigned.
- H2O + two linked disacharide pentapeptide murein units (uncrosslinked, middle of chain) <-> Ala-Ala + two linked disacharide pentapeptide and tripeptide murein units (uncrosslinked, middle of chain) in the cytosol. murein L,D-carboxypeptidase (murein5p5p) (periplasm) (EC 3.4.17.13), no gene assigned.
- H2O + two disacharide linked murein units, pentapeptide corsslinked tripeptide (A2pm->A2pm) (middle of chain) <-> Ala-Ala + two disacharide linked murein units, tripeptide crosslinked tripeptide (A2pm->A2pm) (middle of chain) in the cytosol. murein L,D-carboxypeptidase (murein5px3p) (periplasm) (EC 3.4.17.13), no gene assigned.
- H2O + dIMP -> Phosphate + H+ + Deoxyinosine in the cytosol. 5'-nucleotidase (dIMP) (EC 3.1.3.5), no gene assigned.
- H2O + UDP-N-acetylglucosamine -> UMP + N-Acetyl-D-glucosamine1-phosphate in the cytosol. UDP-N-acetyl-D-glucosamine pyrophosphohydrolase (periplasm) (EC 3.6.1.45), no gene assigned.
- ATP + N-Acetyl-D-glucosamine <-> ADP + N-Acetyl-D-glucosamine1-phosphate in the cytosol. ATP:N-acetyl-D-glucosamine 1-phosphotransferase (EC 2.7.1.162), no gene assigned.
- H2O + UDP-galactose -> UMP + D-Galactose 1-phosphate in the cytosol. UDPgalactose pyrophosphohydrolase (EC 3.6.1.45), no gene assigned.
- H2O + UDPglucuronate -> UMP + D-Glucuronate 1-phosphate in the cytosol. UDP-D-glucuronate pyrophosphohydrolase (periplasm) (EC 3.6.1.45), no gene assigned.
- Amylose <-> Glycogen in the cytosol. 1,4-alpha-glucan branching enzyme (EC 2.4.1.18), no gene assigned.
- Phosphate + H+ + Glycogen <-> Glucose-1-phosphate + glycogen(n-1) in the cytosol. cpd00155 phosphorylase (EC 2.4.1.1), no gene assigned.
- Phosphate + H+ + branching glycogen <-> Glucose-1-phosphate + glycogen(n-1)branch in the cytosol. glycogen phosphorylase (EC 2.4.1.1), no gene assigned.
- UDP-glucose + glycogen(n-1) <-> UDP + Glycogen in the cytosol. glycogen synthase (UDPGlc) (EC 2.4.1.11), no gene assigned.
- Glycogen <-> branching glycogen in the cytosol. 1,4-alpha-glucan branching enzyme (glycogen -> bglycogen) (EC 2.4.1.18), no gene assigned.
- ATP + CoA + H+ + hexacosanoate -> PPi + AMP + Hexacosanoyl-CoA in the cytosol. fatty-acid--CoA ligase (n-C26:0), peroxisomal (EC 6.2.1.3), no gene assigned.
- ATP + CoA + H+ + tetracosanoate -> PPi + AMP + Lignoceroyl-CoA in the cytosol. fatty-acid--CoA ligase (n-C24:0), peroxisomal (EC 6.2.1.3), no gene assigned.
- H2O + Octadecynoyl-ACP -> H+ + ACP + octadecynoate in the cytosol. fatty-acyl-ACP hydrolase (EC 3.1.2.14), no gene assigned.
- ATP + CoA + H+ + octadecynoate -> PPi + AMP + Octadecynoyl-CoA in the cytosol. fatty-acid--CoA ligase (octadecynoate) (EC 6.2.1.3), no gene assigned.
- AIR -> Phosphate + Glycolaldehyde + Toxopyrimidine in the cytosol. 4-amino-5-hydroxymethyl-2-methylpyrimidine synthetase, no gene assigned.
- 2 H2O + Arabinan <-> 3 L-Arabinose in the cytosol. alpha-N-arabinofuranosidase (EC 3.2.1.55), no gene assigned.
- ATP + CoA + Fatty acid (Iso-C16:1) -> PPi + AMP + Iso-C16:1 CoA in the cytosol. fatty-acid--CoA ligase (Iso-C16:1) (EC 6.2.1.3), no gene assigned.
- ATP + CoA + Fatty acid (Anteiso-C17:1) -> PPi + AMP + Anteiso-C17:1 CoA in the cytosol. fatty-acid--CoA ligase (anteiso-C17:1) (EC 6.2.1.3), no gene assigned.
- ATP + CoA + Fatty acid (Iso-C17:1) -> PPi + AMP + Iso-C17:1 CoA in the cytosol. fatty-acid--CoA ligase (Iso-C17:1) (EC 6.2.1.3), no gene assigned.
- NAD + TTP -> NADP + dTDP in the cytosol. NAD kinase (dTTP) (EC 2.7.1.23), no gene assigned.
- 45 CDPglycerol + N-Acetyl-beta-D-mannosaminyl-1,4-N-acetyl-D- glucosaminyldiphosphoundecaprenol -> 45 CMP + Prenol-45n teichoic acid in the cytosol. CDP-glycerol:poly(glycerophosphate) glycerophosphotransferase (EC 2.7.8.12), no gene assigned.
- Prenol-45n teichoic acid + Peptidoglycan polymer (n-1 subunits) -> Undecaprenylphosphate + glycerol teichoic acid (n=45), linked, unsubstituted in the cytosol. Teichoic acid (unsubstituted) export (EC 3.6.3.40), no gene assigned.
- Prenol-45n teichoic acid-alanine substituted + Peptidoglycan polymer (n-1 subunits) -> Undecaprenylphosphate + glycerol teichoic acid (n=45), linked, D-ala substituted in the cytosol. Teichoic acid (D-alanine substituted) export (EC 3.6.3.40), no gene assigned.
- ATP + 1,2-Diisoheptadecanoyl-sn-glycerol -> ADP + 1,2-diisoheptadecanoyl-sn-glycerol 3-phosphate in the cytosol. isoheptadecanoyl-Diacylglycerol kinase (EC 2.7.1.107), no gene assigned.
- ATP + 1,2-Dianteisoheptadecanoyl-sn-glycerol -> ADP + 1,2-dianteisoheptadecanoyl-sn-glycerol 3-phosphate in the cytosol. anteisoheptadecanoyl-Diacylglycerol kinase (EC 2.7.1.107), no gene assigned.
- ATP + 1,2-Diisotetradecanoyl-sn-glycerol -> ADP + 1,2-diisotetradecanoyl-sn-glycerol 3-phosphate in the cytosol. isotetradecanoyl-Diacylglycerol kinase (EC 2.7.1.107), no gene assigned.
- ATP + 1,2-Diisopentadecanoyl-sn-glycerol -> ADP + 1,2-diisopentadecanoyl-sn-glycerol 3-phosphate in the cytosol. isopentadecanoyl-Diacylglycerol kinase (EC 2.7.1.107), no gene assigned.
- ATP + 1,2-Dianteisopentadecanoyl-sn-glycerol -> ADP + 1,2-dianteisopentadecanoyl-sn-glycerol 3-phosphate in the cytosol. anteisopentadecanoyl-Diacylglycerol kinase (EC 2.7.1.107), no gene assigned.
- ATP + 1,2-Diisohexadecanoyl-sn-glycerol -> ADP + 1,2-diisohexadecanoyl-sn-glycerol 3-phosphate in the cytosol. isohexadecanoyl-Diacylglycerol kinase (EC 2.7.1.107), no gene assigned.
- 24 CDPglycerol + Diglucosyl-1,2 dipalmitoylglycerol -> 24 CMP + Palmitoyllipoteichoic acid (n=24), linked, unsubstituted in the cytosol. palmitoyl-lipoteichoic acid synthesis (n=24), linked, unsubstituted (EC 2.7.8.12), no gene assigned.
- 24 CDPglycerol + Diglucosyl-1,2 dimyristoylglycerol -> 24 CMP + Myristoyllipoteichoic acid (n=24), linked, unsubstituted in the cytosol. myristoyl-lipoteichoic acid synthesis (n=24), linked, unsubstituted (EC 2.7.8.12), no gene assigned.
- 24 CDPglycerol + Diglucosyl-1,2 distearoylglycerol -> 24 CMP + Stearoyllipoteichoic acid (n=24), linked, unsubstituted in the cytosol. stearoyl-lipoteichoic acid synthesis (n=24), linked, unsubstituted (EC 2.7.8.12), no gene assigned.
- 24 CDPglycerol + Diglucosyl-1,2 diisoheptadecanoylglycerol -> 24 CMP + Isoheptadecanoyllipoteichoic acid (n=24), linked, unsubstituted in the cytosol. isoheptadecanoyl-lipoteichoic acid synthesis (n=24), linked, unsubstituted (EC 2.7.8.12), no gene assigned.
- 24 CDPglycerol + Diglucosyl-1,2 dianteisoheptadecanoylglycerol -> 24 CMP + Anteisoheptadecanoyllipoteichoic acid (n=24), linked, unsubstituted in the cytosol. anteisoheptadecanoyl-lipoteichoic acid synthesis (n=24), linked, unsubstituted (EC 2.7.8.12), no gene assigned.
- 24 CDPglycerol + Diglucosyl-1,2 diisotetradecanoylglycerol -> 24 CMP + Isotetradecanoyllipoteichoic acid (n=24), linked, unsubstituted in the cytosol. isotetradecanoyl-lipoteichoic acid synthesis (n=24), linked, unsubstituted (EC 2.7.8.12), no gene assigned.
- 24 CDPglycerol + Diglucosyl-1,2 diisopentadecanoylglycerol -> 24 CMP + Isopentadecanoyllipoteichoic acid (n=24), linked, unsubstituted in the cytosol. isopentadecanoyl-lipoteichoic acid synthesis (n=24), linked, unsubstituted (EC 2.7.8.12), no gene assigned.
- 24 CDPglycerol + Diglucosyl-1,2 dianteisopentadecanoylglycerol -> 24 CMP + Anteisopentadecanoyllipoteichoic acid (n=24), linked, unsubstituted in the cytosol. anteisopentadecanoyl-lipoteichoic acid synthesis (n=24), linked, unsubstituted (EC 2.7.8.12), no gene assigned.
- 24 CDPglycerol + Diglucosyl-1,2 diisohexadecanoylglycerol -> 24 CMP + Isohexadecanoyllipoteichoic acid (n=24), linked, unsubstituted in the cytosol. isohexadecanoyl-lipoteichoic acid synthesis (n=24), linked, unsubstituted (EC 2.7.8.12), no gene assigned.
- ATP + CoA + H+ + fa1 -> PPi + AMP + Iso-C14:0 CoA in the cytosol. fatty-acid--CoA ligase (Iso-C14:0) (EC 6.2.1.3), no gene assigned.
- ATP + CoA + H+ + fa4 -> PPi + AMP + Anteiso-C15:0 CoA in the cytosol. fatty-acid--CoA ligase (anteiso-C15:0) (EC 6.2.1.3), no gene assigned.
- ATP + CoA + H+ + fa3 -> PPi + AMP + Iso-C15:0 CoA in the cytosol. fatty-acid--CoA ligase (Iso-C15:0) (EC 6.2.1.3), no gene assigned.
- ATP + CoA + H+ + fa6 -> PPi + AMP + Iso-C16:0 CoA in the cytosol. fatty-acid--CoA ligase (Iso-C16:0) (EC 6.2.1.3), no gene assigned.
- ATP + CoA + H+ + fa12 -> PPi + AMP + Anteiso-C17:0 CoA in the cytosol. fatty-acid--CoA ligase (anteiso-C17:0) (EC 6.2.1.3), no gene assigned.
- ATP + CoA + H+ + fa11 -> PPi + AMP + Iso-C17:0 CoA in the cytosol. fatty-acid--CoA ligase (Iso-C17:0) (EC 6.2.1.3), no gene assigned.
- S-Adenosyl-L-methionine + tRNA guanine -> S-Adenosyl-homocysteine + H+ + tRNA containing N1-methylguanine in the cytosol. S-Adenosyl-L-methionine:tRNA (guanine-N1-)-methyltransferase (EC 2.1.1.31), no gene assigned.
- S-Adenosyl-L-methionine + tRNA guanine -> S-Adenosyl-homocysteine + tRNA containing N7-methylguanine in the cytosol. S-Adenosyl-L-methionine:tRNA (guanine-N7-)-methyltransferase (EC 2.1.1.33), no gene assigned.
- Fe2+ + Protoporphyrin <-> Heme + 2 H+ in the cytosol. ferrochelatase, no gene assigned.
- NADP + H+ + ferrodoxin (reduced form 4:2) <-> NADPH + ferrodoxin (oxidized form 4:2) in the cytosol. ferredoxin-NADP reductase (EC 1.18.1.2), no gene assigned.
- 2 Undecaprenyl-diphospho-N-acetylmuramoyl--N-acetylglucosamine-L-ala-D-glu-meso-2-6-diaminopimeloyl-D-ala-D-ala -> 2 H+ + 2 Bactoprenyl diphosphate + two linked disacharide pentapeptide murein units (uncrosslinked, middle of chain) in the cytosol. Peptidoglycan subunit synthesis, no gene assigned.
- ATP + tRNA uridine + C15812 <-> PPi + AMP + C15811 + tRNA containing s2U in the cytosol. [enzyme]-S-sulfanylcysteine:tRNA-uridine sulfurtransferase(ATP-hydrolysing) (EC 2.8.1.4), no gene assigned.